RANGAP1: predicted functional interactions
Reactome functional interaction network. Organism: Homo sapiens.

- RANGAP1 has a predicted functional interaction (classifier score) with ARRB2 (0.91), CDK2 (0.93), CSNK2A1 (0.89), HSPA1A (0.89), HSPA8 (0.94), KPNB1 (0.93), NLK (0.89), NXF1 (0.91), RGPD1 (0.89), SENP1 (0.95), TRIM28 (0.93).